Proteasome - Oryza sativa japonica (Japanese rice)
KEGG pathway osa03050
Organism: Oryza sativa japonica (Japanese rice) (Eukaryotes > Plants > Monocots > Grass family)
The steps and any description are KEGG's general ones. This genome's genes are matched to them by orthology.
Class: Genetic Information Processing > Folding, sorting and degradation

The proteasome is a protein-destroying apparatus involved in many essential cellular functions, such as regulation of cell cycle, cell differentiation, signal transduction pathways, antigen processing for appropriate immune responses, stress signaling, inflammatory responses, and apoptosis. It is capable of degrading a variety of cellular proteins in a rapid and timely fashion and most substrate proteins are modified by ubiquitin before their degradation by the proteasome. The proteasome is a large protein complex consisting of a proteolytic core called the 20S particle and ancillary factors that regulate its activity in various ways. The most common form is the 26S proteasome containing one 20S core particle and two 19S regulatory particles that enable the proteasome to degrade ubiquitinated proteins by an ATP-dependent mechanism. Another form is the immunoproteasome containing two 11S regulatory particles, PA28 alpha and PA28 beta, which are induced by interferon gamma under the conditions of intensified immune response. Other regulatory particles include PA28 gamma and PA200. Although PA28 gamma also belongs to a family of activators of the 20S proteasome, it is localized within the nucleus and forms a homoheptamer. PA28 gamma has been implicated in the regulation of cell cycle progression and apoptosis. PA200 has been identified as a large nuclear protein that stimulates proteasomal hydrolysis of peptides.

Genes:
  4346252: probable 26S proteasome non-ATPase regulatory subunit 3 [K03033]
  4347735: probable 26S proteasome non-ATPase regulatory subunit 3 [K03033]
  4347083: uncharacterized protein [K06693]
  OsRPN5 (4334802): 26S proteasome non-ATPase regulatory subunit 12 homolog [K03035]
  4335951: 26S proteasome non-ATPase regulatory subunit 11 homolog [K03036]
  4329887: 26S proteasome non-ATPase regulatory subunit 6-like [K03037]
  OsJ_15241 (4336206): 26S proteasome non-ATPase regulatory subunit 6 [K03037]
  4337291: 26S proteasome non-ATPase regulatory subunit 7 homolog [K03038]
  4324031: 26S proteasome non-ATPase regulatory subunit 13 homolog [K03039]
  4332055: 26S proteasome non-ATPase regulatory subunit 13 homolog [K03039]
  OsRPN11 (4324379): 26S proteasome non-ATPase regulatory subunit 14 homolog [K03030]
  4338586: 26S proteasome non-ATPase regulatory subunit 14 homolog [K03030]
  4341987: 26S proteasome non-ATPase regulatory subunit 14 homolog [K03030]
  4343069: 26S proteasome non-ATPase regulatory subunit 8 homolog [K03031]
  4325173: protein DELETION OF SUV3 SUPPRESSOR 1(I) [K10881]
  4327264: protein DELETION OF SUV3 SUPPRESSOR 1(I) [K10881]
  4332222: 26S proteasome non-ATPase regulatory subunit 4 homolog [K03029]
  4348083: 26S proteasome non-ATPase regulatory subunit 4 homolog [K03029]
  4328287: 26S proteasome non-ATPase regulatory subunit 2 homolog [K03028]
  4341960: 26S proteasome non-ATPase regulatory subunit 2 homolog [K03028]
  4346741: 26S proteasome non-ATPase regulatory subunit 2 homolog [K03028]
  4336931: 26S proteasome non-ATPase regulatory subunit 1 homolog A-like isoform X2 [K03032]
  4344971: 26S proteasome non-ATPase regulatory subunit 1 homolog [K03032]
  4339809: 26S proteasome regulatory subunit RPN13 [K06691]
  OsRPT1b (4330943): 26S proteasome regulatory subunit 7A [K03061]
  OsJ_20424 (4340376): 26S proteasome regulatory subunit 7B [K03061]
  4332553: 26S proteasome regulatory subunit 4 homolog [K03062]
  TBP2 (4344373): 26S proteasome regulatory subunit 4 homolog [K03062]
  4328674: 26S proteasome regulatory subunit 8 homolog [K03066]
  P0457B11.5 (4341448): 26S proteasome regulatory subunit 8 homolog [K03066]
  4328642: 26S proteasome regulatory subunit S10B homolog [K03064]
  4341487: 26S proteasome regulatory subunit S10B homolog [K03064]
  OsRPT5a (4331050): 26S proteasome regulatory subunit 6A homolog [K03065]
  4335380: 26S proteasome regulatory subunit 6A homolog [K03065]
  4340276: 26S proteasome regulatory subunit 6A homolog [K03065]
  107276037: 26S proteasome regulatory subunit 6B homolog [K03063]
  4329182: 26S proteasome regulatory subunit 6B homolog [K03063]
  4340828: proteasome activator subunit 4 [K06699]
  OsJ_09653 (4331828): proteasome subunit alpha type-6 [K02730; EC 3.4.25.1]
  4343891: proteasome subunit alpha type-6 [K02730; EC 3.4.25.1]
  4330075: proteasome subunit alpha type-2 [K02726; EC 3.4.25.1]
  OsJ_11088 (4333000): proteasome subunit alpha type-2 [K02726; EC 3.4.25.1]
  107278560: proteasome subunit alpha type-4-3 [K02728; EC 3.4.25.1]
  OsJ_20263 (4340253): proteasome subunit alpha type-4-2 [K02728; EC 3.4.25.1]
  PAC1A (4340285): proteasome subunit alpha type-4-1 [K02728; EC 3.4.25.1]
  OsJ_00782 (4346245): proteasome subunit alpha type-7-A [K02731; EC 3.4.25.1]
  OsPAD1 (4347710): proteasome subunit alpha type-7-B [K02731; EC 3.4.25.1]
  OsJ_34630 (4350922): proteasome subunit alpha type-5 [K02729; EC 3.4.25.1]
  OsJ_05275 (4328215): proteasome subunit alpha type-1 [K02725; EC 3.4.25.1]
  OsJ_03826 (4327357): proteasome subunit alpha type-3 [K02727; EC 3.4.25.1]
  4339169: proteasome subunit alpha type-3-like [K02727; EC 3.4.25.1]
  4330861: proteasome subunit beta type-6 [K02738; EC 3.4.25.1]
  4340065: proteasome subunit beta type-6 [K02738; EC 3.4.25.1]
  OsPBB1 (4338009): proteasome subunit beta type-7-A [K02739; EC 3.4.25.1]
  4328517: proteasome subunit beta type-3-like [K02735; EC 3.4.25.1]
  OsJ_22127 (4341637): proteasome subunit beta type-3 [K02735; EC 3.4.25.1]
  OsJ_12208 (4333803): proteasome subunit beta type-2 [K02734; EC 3.4.25.1]
  4340166: proteasome subunit beta type-5-A [K02737; EC 3.4.25.1]
  4346117: proteasome subunit beta type-1-like [K02732; EC 3.4.25.1]
  OsJ_29931 (4347507): proteasome subunit beta type-1 [K02732; EC 3.4.25.1]
  4347573: proteasome subunit beta type-4 [K02736; EC 3.4.25.1]
  4343535: probable proteasome inhibitor isoform X1 [K06700]
  107277711: cyclin-B1-2 isoform X1 [K11599]
  136355193: cyclin-B1-2 isoform X1 [K11599]
  4331035: cyclin-B1-2-like [K11599]
  4333335: cyclin-B1-2 [K11599]
  4346694: cyclin-B1-2 [K11599]
  9266437: cyclin-B1-2 isoform X1 [K11599]

Related pathways:
  Ubiquitin mediated proteolysis

References:
  Hirano Y et al. Large- and small-scale purification of mammalian 26S proteasomes. Methods Enzymol 399:227-40 (2005) doi:10.1016/S0076-6879(05)99015-0
  Saeki Y and Tanaka K. Cell biology: two hands for degradation. Nature 453:460-1 (2008) doi:10.1038/453460a
  Smith DM et al. Proteasomes and their associated ATPases: a destructive combination. J Struct Biol 156:72-83 (2006) doi:10.1016/j.jsb.2006.04.012
  Strehl B et al. Interferon-gamma, the functional plasticity of the ubiquitin-proteasome system, and MHC class I antigen processing. Immunol Rev 207:19-30 (2005) doi:10.1111/j.0105-2896.2005.00308.x
  Darwin KH. Prokaryotic ubiquitin-like protein (Pup), proteasomes and pathogenesis. Nat Rev Microbiol 7:485-91 (2009) doi:10.1038/nrmicro2148
  Tomko RJ Jr and Hochstrasser M. Molecular architecture and assembly of the eukaryotic proteasome. Annu Rev Biochem 82:415-45 (2013) doi:10.1146/annurev-biochem-060410-150257
  Budenholzer L et al. Proteasome Structure and Assembly. J Mol Biol 429:3500-3524 (2017) doi:10.1016/j.jmb.2017.05.027
  Cloos J et al. (Immuno)proteasomes as therapeutic target in acute leukemia. Cancer Metastasis Rev 36:599-615 (2017) doi:10.1007/s10555-017-9699-4
  Sakata E et al. Localization of the proteasomal ubiquitin receptors Rpn10 and Rpn13 by electron cryomicroscopy. Proc Natl Acad Sci U S A 109:1479-84 (2012) doi:10.1073/pnas.1119394109
